Heparan sulfate degradation in Haemonchus contortus
Subsystem of Haecon_GEMv0.2 (haecon-GEM), a genome-scale metabolic model of Haemonchus contortus. It holds 11 reactions and 4 genes.

1. MAR07226, EC 3.1.6.14
   H2O + heparan sulfate, free chain → H+ + heparan sulfate, degradation product 1 + sulfate  (lysosome)
   Genes: V3C99_006464

2. MAR07231, EC 3.1.6.14
   H2O + heparan sulfate, degradation product 5 → H+ + heparan sulfate, degradation product 6 + sulfate  (lysosome)
   Genes: V3C99_006464

3. MAR07235, EC 3.2.1.31
   H2O + heparan sulfate, degradation product 9 → glucuronate + heparan sulfate, degradation product 10  (lysosome)
   Genes: V3C99_003803

4. MAR07236
   H2O + heparan sulfate, degradation product 10 → H+ + heparan sulfate, degradation product 11 + sulfate  (lysosome)

5. MAR07237, EC 3.1.6.14
   H2O + heparan sulfate, degradation product 11 → H+ + heparan sulfate, degradation product 12 + sulfate  (lysosome)
   Genes: V3C99_006464

6. MAR07243
   H2O + heparan sulfate, degradation product 17 → H+ + heparan sulfate, degradation product 18 + sulfate  (lysosome)

7. MAR07249
   H2O + heparan sulfate, degradation product 23 → H+ + heparan sulfate, degradation product 24 + sulfate  (lysosome)

8. MAR07251
   3 H2O + heparan sulfate, degradation product 25 → D-xylose + 2 galactose + glucuronate  (lysosome)

9. MAR07571, EC 3.2.1.31
   H2O + hyaluronate → glucuronate + hyaluronan degradation product 1  (lysosome)
   Genes: V3C99_003803

10. MAR07572, EC 3.2.1.52
   H2O + hyaluronan degradation product 1 → hyaluronan biosynthesis, precursor 1 + N-acetylglucosamine  (lysosome)
   Genes: V3C99_005822 or V3C99_014237

11. MAR07573
   2 H2O + hyaluronan biosynthesis, precursor 1 → glucuronate + N-acetylglucosamine  (lysosome)
   Genes: V3C99_003803